Lipoate biosynthesis in Akkermansiaceae bacterium AJA081-3

Genome GCA_017798145.1 (Verrucomicrobiota); 3 of 3 orthologous groups present.

- LipA, Lipoate synthase (COG0320; EC 2.8.1.8): HZ994_16020 (QTN33755.1, 335 aa)
- LipB, Lipoate-protein ligase B (COG0321; EC 2.3.1.181): HZ994_04525 (QTN34317.1, 206 aa)
- LplA, Lipoate-protein ligase A (COG0095; EC 6.3.1.20): HZ994_17660 (QTN34067.1, 219 aa)
